Organism: Ostreococcus lucimarinus
Source: MapMan bin assignment (Mercator4 X4, Ensembl Plants 39)

Genes assigned to this bin (1):
- RPL17

MapMan bin: Protein biosynthesis > cytosolic ribosome > large subunit (LSU) > LSU proteome component > RPL17 component
Identifier: 17.1.1.1.17
Parent bin: Protein biosynthesis > cytosolic ribosome > large subunit (LSU) > LSU proteome component
